Fatty acid beta-oxidation in Thiocapsa rosea

Class: Lipid metabolism. Proteins placed by automatic annotation (unreviewed entries).

Member: long-chain-acyl-CoA dehydrogenase (EC 1.3.8.8); medium-chain acyl-CoA dehydrogenase (EC 1.3.8.7). Genes: BDD21_0116 (A0A495V037)
  a long-chain 2,3-saturated fatty acyl-CoA + oxidized [electron-transfer flavoprotein] + H(+) = a long-chain (2E)-enoyl-CoA + reduced [electron-transfer flavoprotein] [RHEA:17721]
  a medium-chain 2,3-saturated fatty acyl-CoA + oxidized [electron-transfer flavoprotein] + H(+) = a medium-chain (2E)-enoyl-CoA + reduced [electron-transfer flavoprotein] [RHEA:14477]
Member: 3-hydroxyacyl-CoA dehydrogenase (EC 1.1.1.35). Genes: BDD21_0118 (A0A495V2M3)
  a (3S)-3-hydroxyacyl-CoA + NAD(+) = a 3-oxoacyl-CoA + NADH + H(+) [RHEA:22432]
